Chorismate biosynthesis in Pseudokineococcus marinus

Class: Metabolic intermediate biosynthesis. Proteins placed by automatic annotation (unreviewed entries).

Sub-pathway: chorismate from D-erythrose 4-phosphate and phosphoenolpyruvate
Step 1 of 7: 3-deoxy-7-phosphoheptulonate synthase (EC 2.5.1.54). Genes: HLB09_14075 (A0A849BLX6)
  D-erythrose 4-phosphate + phosphoenolpyruvate + H2O = 7-phospho-2-dehydro-3-deoxy-D-arabino-heptonate + phosphate [RHEA:14717]
Step 2 of 7: 3-dehydroquinate synthase (EC 4.2.3.4). Genes: aroB (HLB09_06660, A0A849BTB9)
  7-phospho-2-dehydro-3-deoxy-D-arabino-heptonate = 3-dehydroquinate + phosphate [RHEA:21968]
Step 3 of 7: 3-dehydroquinate dehydratase (EC 4.2.1.10). Genes: aroQ (HLB09_16165, A0A849BT18)
  3-dehydroquinate = 3-dehydroshikimate + H2O [RHEA:21096]
Step 5 of 7: shikimate kinase (EC 2.7.1.71). Genes: aroK (HLB09_16160, A0A849BUW6)
  shikimate + ATP = 3-phosphoshikimate + ADP + H(+) [RHEA:13121]
Step 6 of 7: 3-phosphoshikimate 1-carboxyvinyltransferase (EC 2.5.1.19). Genes: aroA (HLB09_03360, A0A849BX90)
  3-phosphoshikimate + phosphoenolpyruvate = 5-O-(1-carboxyvinyl)-3-phosphoshikimate + phosphate [RHEA:21256]
Step 7 of 7: chorismate synthase (EC 4.2.3.5). Genes: aroC (HLB09_15945, A0A849BPF3)
  5-O-(1-carboxyvinyl)-3-phosphoshikimate = chorismate + phosphate [RHEA:21020]
